Organism: Cloacibacterium normanense. Proteins placed by automatic annotation (unreviewed entries).

Sub-pathway: XMP from IMP
Step 1 of 1: IMP dehydrogenase (EC 1.1.1.205). Genes: guaB (BHF72_2477, A0A1E5UDR7)
  IMP + NAD(+) + H2O = XMP + NADH + H(+) [RHEA:11708]

Pathway: XMP biosynthesis via de novo pathway (purine metabolism) in Cloacibacterium normanense.
